# Protein translocation > chloroplast > thylakoid membrane Sec1 translocation system > component SecE1

Organism: Davidia involucrata
Source: MapMan bin assignment (PLAZA 5.0)

Genes assigned to this bin (1):
- Dinv13997

Identifier: 23.1.5.3
Parent bin: Protein translocation > chloroplast > thylakoid membrane Sec1 translocation system
